Siroheme biosynthesis in Halorubrum aquaticum

Class: Porphyrin-containing compound metabolism. Proteins placed by automatic annotation (unreviewed entries).

Sub-pathway: sirohydrochlorin from precorrin-2
Step 1 of 1: precorrin-2 dehydrogenase (EC 1.3.1.76). Genes: SAMN04488066_11345 (A0A1I3BL35)
  precorrin-2 + NAD(+) = sirohydrochlorin + NADH + 2 H(+) [RHEA:15613]
